Glutathione metabolism in Klebsormidium nitens

Class: Sulfur metabolism. Proteins placed by automatic annotation (unreviewed entries).

Member: glutathione gamma-glutamate hydrolase (EC 3.4.19.13); gamma-glutamyltransferase (EC 2.3.2.2). Genes: KFL_007130010 (A0A1Y1ILJ3)
  glutathione + H2O = L-cysteinylglycine + L-glutamate [RHEA:28807]
  an S-substituted glutathione + H2O = an S-substituted L-cysteinylglycine + L-glutamate [RHEA:59468]
  an N-terminal (5-L-glutamyl)-[peptide] + an alpha-amino acid = 5-L-glutamyl amino acid + an N-terminal L-alpha-aminoacyl-[peptide] [RHEA:23904]
